Organism: Roseibium suaedae. Proteins placed by automatic annotation (unreviewed entries).

Member: L-rhamnose mutarotase (EC 5.1.3.32). Genes: rhaM (SAMN05444272_2470, A0A1M7I8P3)
  alpha-L-rhamnose = beta-L-rhamnose [RHEA:25584]

Pathway: L-rhamnose metabolism (carbohydrate metabolism) in Roseibium suaedae.
